# Cobalamin transport and metabolism - Pseudomonas kermanshahensis
KEGG pathway pkm04980
Organism: Pseudomonas kermanshahensis (Prokaryotes > Bacteria > other Gammaproteobacteria > Pseudomonas)
Genes are placed on KEGG's reference pathway by orthology. The organism may not use every step.
Only part of this genome's gene assignments is listed here.
Class: Organismal Systems > Digestive system

Interactions and regulation (reference wiring, genes placed by orthology)
  PZ739_23140 [MMAB] activates Cob(II)alamin by binding.

Genes
  metH (PZ739_09385): methionine synthase [K00548; EC 2.1.1.13]
  PZ739_23140: cob(I)yrinic acid a,c-diamide adenosyltransferase [K00798; EC 2.5.1.17]
